# Cytoskeleton organisation > microtubular network > microtubule dynamics

Organism: Miscanthus sinensis
Source: MapMan bin assignment (PLAZA 5.0)

Cytoskeleton organisation > microtubular network > microtubule dynamics > microtubule (MT) plus-end-tracking (16):
Misin01G053300, Misin01G188100, Misin01G318700, Misin02G307800, Misin02G457900, Misin03G276200, Misin04G298800, Misin08G161200, Misin09G188600, Misin10G159500, Misin11G188900, Misin11G232200, Misin12G195800, Misin12G246000, Misin14G096800, Misin15G114800

Cytoskeleton organisation > microtubular network > microtubule dynamics > microtubule-stabilizing factor (WDL) (15):
MisinT143300 Misin01G047400 Misin18G184900 Misin07G082200 Misin10G135100 Misin19G245500 Misin19G178900 Misin19G232800 Misin10G148100 Misin02G031800 Misin10G126200 MisinT186600 Misin03G050300 Misin04G058800 Misin09G159500

Cytoskeleton organisation > microtubular network > microtubule dynamics > microtubule growth pause state regulator (SPR2) (4):
Misin03G280100, Misin03G280400, Misin04G303800, Misin04G304100

Cytoskeleton organisation > microtubular network > microtubule dynamics > cortical microtubule organisation (19):
Misin03G226300, Misin05G098400, Misin15G066000, Misin05G098300, Misin05G232200, Misin04G295700, Misin07G255400, Misin05G172000, Misin03G305000, Misin02G451400, Misin09G055800, Misin16G242500, Misin06G204900, Misin06G050400, Misin03G272900, Misin04G247500, Misin13G171700, Misin17G250100, Misin01G460400

Identifier: 20.1.5
Parent bin: Cytoskeleton organisation > microtubular network
Child terms with annotated genes: Cytoskeleton organisation > microtubular network > microtubule dynamics > microtubule (MT) plus-end-tracking (16); Cytoskeleton organisation > microtubular network > microtubule dynamics > microtubule-stabilizing factor (WDL) (15); Cytoskeleton organisation > microtubular network > microtubule dynamics > microtubule growth pause state regulator (SPR2) (4); Cytoskeleton organisation > microtubular network > microtubule dynamics > cortical microtubule organisation (19)
